Organism: Acer truncatum
Source: MapMan bin assignment (PLAZA 5.0)

Genes assigned to this bin (1):
- Atru.chr3.799

MapMan bin: Secondary metabolism > phenolics > flavonoid biosynthesis > dihydroflavonols > flavanone 3-hydroxylase
Identifier: 9.2.2.5.3
Parent bin: Secondary metabolism > phenolics > flavonoid biosynthesis > dihydroflavonols
